Organism: Bacteroides thetaiotaomicron VPI-5482. Proteins placed by automatic annotation (unreviewed entries).

Sub-pathway: formate from pyruvate
Step 1 of 1: formate C-acetyltransferase (EC 2.3.1.54). Genes: BT_4738 (Q89YJ3)
  formate + acetyl-CoA = pyruvate + CoA [RHEA:11844]

Pathway: pyruvate fermentation (fermentation) in Bacteroides thetaiotaomicron VPI-5482.
